Pathway: Ascorbate and aldarate metabolism - Stomoxys calcitrans (stable fly)
KEGG pathway scac00053
Organism: Stomoxys calcitrans (stable fly) (Eukaryotes > Animals > Insects > Diptera)
Projected from a reference pathway through KEGG orthologs, so not all of it need apply to this organism.
Only part of this genome's gene assignments is listed here.
Class: Metabolism > Carbohydrate metabolism

Reactions:
- UDP-glucose => UDP-glucuronate. UDP-glucose + H2O + 2 NAD+ <=> UDP-glucuronate + 2 NADH + 2 H+ (R00286, EC 1.1.1.22). Catalysed by UDPglucose 6-dehydrogenase: sgl (106092317).
- UDP-glucuronate <=> beta-D-Glucuronoside. UDP-glucuronate + ROH <=> UDP + beta-D-Glucuronoside (R01383, EC 2.4.1.17). Catalysed by glucuronosyltransferase: 106080829, Ugt317A1 (106080965), Ugt307A1 (106081282), 106082295, 106082298, 106082446, 106082447, 106085137, 106085138, Ugt316A1 (106087798), 106088341, Ugt49C1 (106088342), 106094060, 106094062, 106094063, 106094226, 106095314.
- beta-D-Glucuronoside => D-Glucuronate. H2O + beta-D-Glucuronoside <=> D-Glucuronate + Alcohol (R01478, EC 3.2.1.31). Catalysed by beta-glucuronidase: 106090639, 106090641.
- myo-Inositol => D-Glucuronate. myo-Inositol + Oxygen <=> D-Glucuronate + H2O (R01184, EC 1.13.99.1). Catalysed by inositol oxygenase: 106084216.
- UDP-glucuronate => D-Glucuronate. UDP-glucuronate + H2O <=> UDP + D-Glucuronate (R08615, EC 2.4.1.17). Catalysed by glucuronosyltransferase: 106080829, Ugt317A1, Ugt307A1, 106082295, 106082298, 106082446, 106082447, 106085137, 106085138, Ugt316A1, 106088341, Ugt49C1, 106094060, 106094062, 106094063, 106094226, 106095314.
- D-Glucuronolactone <=> D-Glucarate. D-Glucuronolactone + NAD+ + 2 H2O <=> D-Glucarate + NADH + H+ (R02957, EC 1.2.1.3). Catalysed by aldehyde dehydrogenase family 7 member A1: Aldh7A1 (106092395).
